Organism: Chenopodium quinoa
Source: MapMan bin assignment (MapMan store resource 546)

Factor (11):
aur62014214-ra aur62001621-ra aur62012555-ra aur62025470-ra aur62014644-ra aur62008768-ra aur62020157-ra aur62036106-ra aur62042712-ra aur62018054-ra aur62015252-ra

Factor (9):
aur62038670-ra, aur62007759-ra, aur62021558-ra, aur62029268-ra, aur62008532-ra, aur62002954-ra, aur62018184-ra, aur62018559-ra, aur62041146-ra

Factor (6):
aur62000810-ra, aur62005158-ra, aur62025841-ra, aur62029872-ra, aur62036516-ra, aur62037057-ra

PPR-type factor activities (83):
aur62026475-ra, aur62037835-ra, aur62027873-ra, aur62026283-ra, aur62037703-ra, aur62005669-ra, aur62019036-ra, aur62000329-ra, aur62030056-ra, aur62035891-ra, aur62004949-ra, aur62037547-ra, aur62024605-ra, aur62023418-ra, aur62020237-ra, aur62025350-ra, aur62020878-ra, aur62011083-ra, aur62023318-ra, aur62005697-ra, aur62003585-ra, aur62013494-ra, aur62028885-ra, aur62037023-ra, aur62020049-ra,
aur62001009-ra, aur62008985-ra, aur62041074-ra, aur62011969-ra, aur62009432-ra, aur62028740-ra, aur62000103-ra, aur62011759-ra, aur62034532-ra, aur62014466-ra, aur62000425-ra, aur62014427-ra, aur62028353-ra, aur62013369-ra, aur62008161-ra, aur62029103-ra, aur62018539-ra, aur62024410-ra, aur62033424-ra, aur62035349-ra, aur62008509-ra, aur62030308-ra, aur62015010-ra, aur62001726-ra, aur62010190-ra,
aur62026004-ra, aur62011049-ra, aur62002641-ra, aur62018354-ra, aur62021581-ra, aur62003946-ra, aur62038260-ra, aur62027706-ra, aur62003543-ra, aur62041816-ra, aur62001119-ra, aur62039460-ra, aur62013191-ra, aur62037883-ra, aur62034655-ra, aur62035355-ra, aur62006771-ra, aur62006972-ra, aur62016557-ra, aur62026783-ra, aur62032281-ra, aur62009621-ra, aur62034570-ra, aur62017898-ra, aur62021693-ra,
aur62017856-ra, aur62023111-ra, aur62035893-ra, aur62033588-ra, aur62004207-ra, aur62039482-ra, aur62011122-ra, aur62001545-ra

Co-factor (2):
aur62035551-ra, aur62006074-ra

MapMan bin: RNA processing > organelle machinery > RNA modification > C-to-U RNA editing
Identifier: 16.6.2.2
Parent bin: RNA processing > organelle machinery > RNA modification
Child terms with annotated genes: RNA processing > organelle machinery > RNA modification > C-to-U RNA editing > RNA editing factor (MORF) (11); RNA processing > organelle machinery > RNA modification > C-to-U RNA editing > RNA editing factor (ORRM) (9); RNA processing > organelle machinery > RNA modification > C-to-U RNA editing > RNA editing factor (OZ) (6); RNA processing > organelle machinery > RNA modification > C-to-U RNA editing > PPR-type RNA editing factor activities (83); RNA processing > organelle machinery > RNA modification > C-to-U RNA editing > RNA editing co-factor (WTG1) (2)
